D-Amino acid metabolism - Candidatus Nitrosopelagicus brevis
KEGG pathway nbv00470
Organism: Candidatus Nitrosopelagicus brevis (Prokaryotes > Archaea > Nitrososphaerota > Nitrosopelagicus)
Projected from a reference pathway through KEGG orthologs, so not all of it need apply to this organism.
Class: Metabolism > Metabolism of other amino acids

[Reactions]
- D-Glutamine => D-Glutamate. D-Glutamine + H2O <=> D-Glutamate + Ammonia (R01579, EC 3.5.1.2). Catalysed by phosphoribosylformylglycinamidine synthase subunit PurQ / glutaminase: purQ (T478_0686).
- L-Glutamate <=> D-Glutamate (R00260, EC 5.1.1.3). Catalysed by glutamate racemase: T478_0055.
